DUMP biosynthesis in Gelidibacter gilvus

Class: Pyrimidine metabolism. Proteins placed by automatic annotation (unreviewed entries).

Sub-pathway: dUMP from dCTP (dUTP route)
Step 2 of 2: dUTP diphosphatase (EC 3.6.1.23). Genes: dut (ESZ48_02010, A0A4Q0XKY5)
  dUTP + H2O = dUMP + diphosphate + H(+) [RHEA:10248]
